Pentose phosphate pathway in Pleomorphomonas oryzae DSM 16300
Subsystem of EMBL GEMs Pleomorphomonas oryzae DSM 16300, a genome-scale metabolic model of Pleomorphomonas oryzae DSM 16300. It holds 12 reactions and 20 genes.
The model file names no subsystems; reactions are grouped by the subsystem or pathway that their identifiers have in BiGG, VMH, KEGG or MetaCyc, so a group may be only a fragment of its pathway.

1. Sedoheptulose 1,7-bisphosphate D-glyceraldehyde-3-phosphate-lyase (FBA3), EC 4.1.2.13
   Sedoheptulose 1,7-bisphosphate <-> Dihydroxyacetone phosphate + D-Erythrose 4-phosphate  (cytosol)
   Genes: WP_026790193.1

2. Transaldolase (TALA), EC 2.2.1.2
   Glyceraldehyde 3-phosphate + Sedoheptulose 7-phosphate <-> D-Erythrose 4-phosphate + D-Fructose 6-phosphate  (cytosol)
   Genes: WP_026789978.1 or WP_026790871.1 or WP_026791749.1

3. Transketolase (TKT2), EC 2.2.1.1
   D-Erythrose 4-phosphate + D-Xylulose 5-phosphate <-> D-Fructose 6-phosphate + Glyceraldehyde 3-phosphate  (cytosol)
   Genes: WP_026791757.1 or WP_026792133.1 or (WP_026789846.1 and WP_026793321.1) or (WP_026789846.1 and WP_084632694.1) or (WP_051229242.1 and WP_084632694.1)

4. Transketolase (TKT1), EC 2.2.1.1
   Alpha-D-Ribose 5-phosphate + D-Xylulose 5-phosphate <-> Glyceraldehyde 3-phosphate + Sedoheptulose 7-phosphate  (cytosol)
   Genes: WP_026791757.1 or WP_026792133.1 or (WP_026789846.1 and WP_026793321.1) or (WP_026789846.1 and WP_084632694.1) or (WP_051229242.1 and WP_084632694.1)

5. Glucose 6-phosphate dehydrogenase (G6PDH2r), EC 1.1.1.49
   D-Glucose 6-phosphate + NADP+ <-> 6-phospho-D-glucono-1,5-lactone + H+ + NADPH  (cytosol)
   Genes: WP_026789307.1

6. 6-phosphogluconolactonase (PGL), EC 3.1.1.31
   6-phospho-D-glucono-1,5-lactone + H2O -> 6-Phospho-D-gluconate + H+  (cytosol)
   Genes: WP_026792361.1

7. 6-phosphogluconate dehydratase (EDD), EC 4.2.1.12
   6-Phospho-D-gluconate -> 2-Dehydro-3-deoxy-D-gluconate 6-phosphate + H2O  (cytosol)
   Genes: WP_026789654.1 or WP_026792011.1

8. 2-dehydro-3-deoxy-phosphogluconate aldolase (EDA), EC 4.1.2.55
   2-Dehydro-3-deoxy-D-gluconate 6-phosphate -> Glyceraldehyde 3-phosphate + Pyruvate  (cytosol)
   Genes: WP_026792591.1

9. Phosphogluconate dehydrogenase (GND), EC 1.1.1.44
   6-Phospho-D-gluconate + NADP+ -> CO2 + NADPH + D-Ribulose 5-phosphate  (cytosol)
   Genes: WP_026789306.1

10. Ribulose 5-phosphate 3-epimerase (RPE), EC 5.1.3.1
   D-Ribulose 5-phosphate <-> D-Xylulose 5-phosphate  (cytosol)
   Genes: WP_026792338.1

11. Ribose-5-phosphate isomerase (RPI), EC 5.3.1.6
   Alpha-D-Ribose 5-phosphate <-> D-Ribulose 5-phosphate  (cytosol)
   Genes: WP_026791197.1 or WP_026791343.1 or WP_026791756.1

12. Sedoheptulose-bisphosphatase (SBP), EC 3.1.3.37
   H2O + Sedoheptulose 1,7-bisphosphate -> Phosphate + Sedoheptulose 7-phosphate  (cytosol)

Genes: WP_026792591.1, WP_026789654.1, WP_026792011.1, WP_026790193.1, WP_026789307.1, WP_026789306.1, WP_026792361.1, WP_026792338.1, WP_026791197.1, WP_026791343.1, WP_026791756.1, WP_026789978.1, WP_026790871.1, WP_026791749.1, WP_026791757.1, WP_026792133.1, WP_026789846.1, WP_026793321.1, WP_084632694.1, WP_051229242.1